Peptidoglycan biosynthesis - Geobacillus stearothermophilus
KEGG pathway gse00550
Organism: Geobacillus stearothermophilus (Prokaryotes > Bacteria > Bacilli > Geobacillus)
Genes are placed on KEGG's reference pathway by orthology. The organism may not use every step.
Class: Metabolism > Glycan biosynthesis and metabolism

[Reactions]
- UDP-N-acetyl-alpha-D-glucosamine => UDP-N-acetyl-3-(1-carboxyvinyl)-D-glucosamine. Phosphoenolpyruvate + UDP-N-acetyl-alpha-D-glucosamine <=> UDP-N-acetyl-3-(1-carboxyvinyl)-D-glucosamine + Orthophosphate (R00660, EC 2.5.1.7). Catalysed by UDP-N-acetylglucosamine 1-carboxyvinyltransferase: GT50_08440, GT50_08655.
- UDP-N-acetyl-3-(1-carboxyvinyl)-D-glucosamine => UDP-N-acetylmuramate. UDP-N-acetylmuramate + NAD+ <=> UDP-N-acetyl-3-(1-carboxyvinyl)-D-glucosamine + NADH + H+ (R03191, EC 1.3.1.98). Catalysed by UDP-N-acetylmuramate dehydrogenase: murB (GT50_14235).
- UDP-N-acetylmuramate => UDP-N-acetylmuramoyl-L-alanine. ATP + UDP-N-acetylmuramate + L-Alanine <=> ADP + Orthophosphate + UDP-N-acetylmuramoyl-L-alanine (R03193, EC 6.3.2.8). Catalysed by UDP-N-acetylmuramate--alanine ligase: GT50_05600.
- UDP-N-acetylmuramoyl-L-alanine => UDP-N-acetylmuramoyl-L-alanyl-D-glutamate. ATP + UDP-N-acetylmuramoyl-L-alanine + D-Glutamate <=> ADP + Orthophosphate + UDP-N-acetylmuramoyl-L-alanyl-D-glutamate (R02783, EC 6.3.2.9). Catalysed by UDP-N-acetylmuramoylalanine--D-glutamate ligase: murD (GT50_03020).
- UDP-N-acetylmuramoyl-L-alanyl-gamma-D-glutamyl-L-lysine + D-Alanyl-D-alanine => UDPMurNAc(oyl-L-Ala-D-gamma-Glu-L-Lys-D-Ala-D-Ala). ATP + UDP-N-acetylmuramoyl-L-alanyl-gamma-D-glutamyl-L-lysine + D-Alanyl-D-alanine <=> ADP + Orthophosphate + UDPMurNAc(oyl-L-Ala-D-gamma-Glu-L-Lys-D-Ala-D-Ala) (R04573, EC 6.3.2.10). Catalysed by UDP-N-acetylmuramoyl-tripeptide--D-alanyl-D-alanine ligase: GT50_10590.
- UDPMurNAc(oyl-L-Ala-D-gamma-Glu-L-Lys-D-Ala-D-Ala) + di-trans,poly-cis-Undecaprenyl phosphate => MurAc(oyl-L-Ala-D-gamma-Glu-L-Lys-D-Ala-D-Ala)-diphospho-undecaprenol. UDPMurNAc(oyl-L-Ala-D-gamma-Glu-L-Lys-D-Ala-D-Ala) + di-trans,poly-cis-Undecaprenyl phosphate <=> UMP + MurAc(oyl-L-Ala-D-gamma-Glu-L-Lys-D-Ala-D-Ala)-diphospho-undecaprenol (R05629, EC 2.7.8.13). Catalysed by phospho-N-acetylmuramoyl-pentapeptide-transferase: GT50_03025.
- MurAc(oyl-L-Ala-D-gamma-Glu-L-Lys-D-Ala-D-Ala)-diphospho-undecaprenol => Undecaprenyl-diphospho-N-acetylmuramoyl-(N-acetylglucosamine)-L-alanyl-gamma-D-glutamyl-L-lysyl-D-alanyl-D-alanine. MurAc(oyl-L-Ala-D-gamma-Glu-L-Lys-D-Ala-D-Ala)-diphospho-undecaprenol + UDP-N-acetyl-alpha-D-glucosamine <=> Undecaprenyl-diphospho-N-acetylmuramoyl-(N-acetylglucosamine)-L-alanyl-gamma-D-glutamyl-L-lysyl-D-alanyl-D-alanine + UDP (R05662, EC 2.4.1.227). Catalysed by UDP-N-acetylglucosamine--N-acetylmuramyl-(pentapeptide) pyrophosphoryl-undecaprenol N-acetylglucosamine transferase: GT50_10565.
- UDP-N-acetylmuramoyl-L-alanyl-D-glutamate => UDP-N-acetylmuramoyl-L-alanyl-gamma-D-glutamyl-meso-2,6-diaminopimelate. ATP + UDP-N-acetylmuramoyl-L-alanyl-D-glutamate + meso-2,6-Diaminoheptanedioate <=> ADP + Orthophosphate + UDP-N-acetylmuramoyl-L-alanyl-gamma-D-glutamyl-meso-2,6-diaminopimelate (R02788, EC 6.3.2.13). Catalysed by UDP-N-acetylmuramoyl-L-alanyl-D-glutamate--2,6-diaminopimelate ligase: GT50_03035.
- UDP-N-acetylmuramoyl-L-alanyl-gamma-D-glutamyl-meso-2,6-diaminopimelate + D-Alanyl-D-alanine => UDP-N-acetylmuramoyl-L-alanyl-D-glutamyl-6-carboxy-L-lysyl-D-alanyl-D-alanine. ATP + UDP-N-acetylmuramoyl-L-alanyl-gamma-D-glutamyl-meso-2,6-diaminopimelate + D-Alanyl-D-alanine <=> ADP + Orthophosphate + UDP-N-acetylmuramoyl-L-alanyl-D-glutamyl-6-carboxy-L-lysyl-D-alanyl-D-alanine (R04617, EC 6.3.2.10). Catalysed by UDP-N-acetylmuramoyl-tripeptide--D-alanyl-D-alanine ligase: GT50_10590.
- UDP-N-acetylmuramoyl-L-alanyl-D-glutamyl-6-carboxy-L-lysyl-D-alanyl-D-alanine + di-trans,poly-cis-Undecaprenyl phosphate => Undecaprenyl-diphospho-N-acetylmuramoyl-L-alanyl-D-glutamyl-meso-2,6-diaminopimeloyl-D-alanyl-D-alanine. UDP-N-acetylmuramoyl-L-alanyl-D-glutamyl-6-carboxy-L-lysyl-D-alanyl-D-alanine + di-trans,poly-cis-Undecaprenyl phosphate <=> UMP + Undecaprenyl-diphospho-N-acetylmuramoyl-L-alanyl-D-glutamyl-meso-2,6-diaminopimeloyl-D-alanyl-D-alanine (R05630, EC 2.7.8.13). Catalysed by phospho-N-acetylmuramoyl-pentapeptide-transferase: GT50_03025.
- Undecaprenyl-diphospho-N-acetylmuramoyl-L-alanyl-D-glutamyl-meso-2,6-diaminopimeloyl-D-alanyl-D-alanine => Undecaprenyl-diphospho-N-acetylmuramoyl-(N-acetylglucosamine)-L-alanyl-D-glutamyl-meso-2,6-diaminopimeloyl-D-alanyl-D-alanine. Undecaprenyl-diphospho-N-acetylmuramoyl-L-alanyl-D-glutamyl-meso-2,6-diaminopimeloyl-D-alanyl-D-alanine + UDP-N-acetyl-alpha-D-glucosamine <=> Undecaprenyl-diphospho-N-acetylmuramoyl-(N-acetylglucosamine)-L-alanyl-D-glutamyl-meso-2,6-diaminopimeloyl-D-alanyl-D-alanine + UDP (R05032, EC 2.4.1.227). Catalysed by UDP-N-acetylglucosamine--N-acetylmuramyl-(pentapeptide) pyrophosphoryl-undecaprenol N-acetylglucosamine transferase: GT50_10565.
- UDP-N-acetyl-3-(1-carboxyvinyl)-D-glucosamine => UDP-N-acetylmuramate. UDP-N-acetylmuramate + NADP+ <=> UDP-N-acetyl-3-(1-carboxyvinyl)-D-glucosamine + NADPH + H+ (R03192, EC 1.3.1.98). Catalysed by UDP-N-acetylmuramate dehydrogenase: murB.
- D-Alanine <=> D-Alanyl-D-alanine. ATP + 2 D-Alanine <=> ADP + Orthophosphate + D-Alanyl-D-alanine (R01150, EC 6.3.2.4). Catalysed by D-alanine-D-alanine ligase: ddl (GT50_10585).
- di-trans,poly-cis-Undecaprenol => di-trans,poly-cis-Undecaprenyl phosphate. ATP + di-trans,poly-cis-Undecaprenol <=> ADP + di-trans,poly-cis-Undecaprenyl phosphate (R05626, EC 2.7.1.66). Catalysed by undecaprenol kinase: GT50_03855.
- trans,trans-Farnesyl diphosphate => di-trans,poly-cis-Undecaprenyl diphosphate. trans,trans-Farnesyl diphosphate + 8 Isopentenyl diphosphate <=> di-trans,poly-cis-Undecaprenyl diphosphate + 8 Diphosphate (R06447, EC 2.5.1.31). Catalysed by undecaprenyl diphosphate synthase: GT50_02250.
- di-trans,poly-cis-Undecaprenyl diphosphate => di-trans,poly-cis-Undecaprenyl phosphate. di-trans,poly-cis-Undecaprenyl diphosphate + H2O <=> di-trans,poly-cis-Undecaprenyl phosphate + Orthophosphate (R05627, EC 3.6.1.27). Catalysed by undecaprenyl-diphosphatase: GT50_10560; undecaprenyl-diphosphatase: GT50_00880.

[Other genes on the map]
- GT50_16365: penicillin-binding protein [K05366; EC 2.4.99.28, 3.4.16.4]
- GT50_08775: penicillin-binding protein [K21464; EC 2.4.99.28, 3.4.16.4]
- GT50_03045: penicillin-binding protein [K08724]
- GT50_03040: stage V sporulation protein D [K08384]
- GT50_03680: penicillin-binding protein [K21465]
- GT50_09375: D-alanyl-D-alanine carboxypeptidase [K07258; EC 3.4.16.4]
- GT50_15590: D-alanyl-D-alanine carboxypeptidase [K07258; EC 3.4.16.4]
- GT50_15720: D-alanyl-D-alanine carboxypeptidase [K07258; EC 3.4.16.4]
- GT50_19010: peptidase M15 [K07260; EC 3.4.17.14]
- GT50_05535: peptidoglycan glycosyltransferase [K03693]
